Organism: Digitaria exilis
Source: MapMan bin assignment (PLAZA 5.0)

SCS-clade (4):
Dexi9B01G0024840, DexiUA01G0026860, Dexi9A01G0041220, Dexi9B01G0040350

SRC1-clade (4):
Dexi2B01G0019870, Dexi9A01G0032740, Dexi6A01G0017550, Dexi2A01G0021250

SRC2-clade (4):
Dexi9A01G0032740, Dexi2A01G0021250, Dexi6A01G0017550, Dexi2B01G0019870

MapMan bin: Multi-process regulation > calcium-dependent signalling > SnRK2-interacting calcium sensor activities
Identifier: 27.7.3
Parent bin: Multi-process regulation > calcium-dependent signalling
Child terms with annotated genes: Multi-process regulation > calcium-dependent signalling > SnRK2-interacting calcium sensor activities > SCS-clade calcium sensor (4); Multi-process regulation > calcium-dependent signalling > SnRK2-interacting calcium sensor activities > SRC1-clade calcium sensor (4); Multi-process regulation > calcium-dependent signalling > SnRK2-interacting calcium sensor activities > SRC2-clade calcium sensor (4)
